UDP-α-D-galactose biosynthesis

Organism: Zea mays B73
Source: MaizeGDB_E2P2_B73 E2P2 pathway table (computationally predicted pathway/genome database)

Identifier: PWY-7344
Synonyms: UDP-D-galactose biosynthesis
Pathway class: UDP-sugar Biosynthesis
Linked pathways: UDP-α-D-glucose -> UDP-α-D-glucose biosynthesis I
Evidence in the reference record: experimental

Summary (from the reference record of this pathway):
UDP-α-D-galactose is the activated form of D-galactopyranose. While it is often produced as an intermediate of galactose catabolism (see D-galactose degradation I (Leloir pathway)), this nucleotide sugar is also involved in the production of many types of polysaccharides, glycans, and glycoconjugates in both prokaryotes and eukaryotes. In prokaryotes, UDP-α-D-galactose is a common precursor for O-antigens and S-layer polysaccharides (see superpathway of UDP-glucose-derived O-antigen building blocks biosynthesis), protein glycosylation (see for example protein O-glycosylation (bacterial)) and cell wall polymers (see mycolyl-arabinogalactan-peptidoglycan complex biosynthesis). A few examples for eukaryotic polysaccharides whose biosynthesis requires UDP-α-D-galactose include xyloglucans (xyloglucan biosynthesis), glycolipids (galactolipid biosynthesis I), glycosaminoglycans (glycosaminoglycan-protein linkage region biosynthesis), glycoalkaloids (α-solanine/α-chaconine biosynthesis), fagopyritols (A series fagopyritols biosynthesis) and saponins (soybean saponin I biosynthesis).

Steps:
1. UDP-α-D-glucose <=> UDP-α-D-galactose (EC 5.1.3.2; UDPGLUCEPIM-RXN)
   enzyme: UDP-glucose 4-epimerase, encoded by Zm00001eb016850, Zm00001eb042670, Zm00001eb098110, Zm00001eb309880, Zm00001eb319250

Genes (5): Zm00001eb016850, Zm00001eb042670, Zm00001eb098110, Zm00001eb309880, Zm00001eb319250
